A0A8I6ANR9
Organism: Rattus norvegicus (translated from human by orthology)
Identifier: A0A8I6ANR9

Regulation collected from pathway and interaction resources:
Arid3a acts on A0A8I6ANR9 [SPIKE; PMID 12193717]
Foxp3 regulates transcription of A0A8I6ANR9 [HTRIdb; PMID 20554955]
Transcription factors without a cited paper, each regulates transcription of A0A8I6ANR9: Arid3a [TFe, DoRothEA confidence A]